# Protein modification > glycosylation > N-linked glycosylation > DPMS dolichol-phosphate-mannose synthase complex > membrane-anchor component DPMS3

Organism: Brassica rapa
Source: MapMan bin assignment (PLAZA 5.0)

Genes assigned to this bin (2):
- BraA01t04392Z
- BraA08t32537Z

Identifier: 18.1.1.2.3
Parent bin: Protein modification > glycosylation > N-linked glycosylation > DPMS dolichol-phosphate-mannose synthase complex
